# Valine, leucine and isoleucine biosynthesis - Pseudomonas wenzhouensis
KEGG pathway pwz00290
Organism: Pseudomonas wenzhouensis (Prokaryotes > Bacteria > other Gammaproteobacteria > Pseudomonas)
The steps and any description are KEGG's general ones. This genome's genes are matched to them by orthology.
Class: Metabolism > Amino acid metabolism

[Valine/isoleucine biosynthesis, pyruvate => valine / 2-oxobutanoate => isoleucine (module M00019, complete in this genome)]
(1) Pyruvate => (S)-2-Acetolactate. (S)-2-Acetolactate + CO2 <=> 2 Pyruvate (R00226, EC 2.2.1.6). Catalysed by acetolactate synthase I/II/III large subunit: J7655_08625, J7655_16370; acetolactate synthase I/III small subunit: ilvN (J7655_16365).
(2) (S)-2-Acetolactate <=> 3-Hydroxy-3-methyl-2-oxobutanoic acid (R05071, EC 1.1.1.86). Catalysed by ketol-acid reductoisomerase: ilvC (J7655_16355).
(3) 3-Hydroxy-3-methyl-2-oxobutanoic acid <=> (R)-2,3-Dihydroxy-3-methylbutanoate. (R)-2,3-Dihydroxy-3-methylbutanoate + NADP+ <=> 3-Hydroxy-3-methyl-2-oxobutanoic acid + NADPH + H+ (R04440, EC 1.1.1.86). Catalysed by ketol-acid reductoisomerase: ilvC.
  Alternative to steps 2-3: (S)-2-Acetolactate => (R)-2,3-Dihydroxy-3-methylbutanoate. (R)-2,3-Dihydroxy-3-methylbutanoate + NADP+ <=> (S)-2-Acetolactate + NADPH + H+ (R04439, EC 1.1.1.86). Catalysed by ketol-acid reductoisomerase: ilvC.
(4) (R)-2,3-Dihydroxy-3-methylbutanoate => 3-Methyl-2-oxobutanoic acid. (R)-2,3-Dihydroxy-3-methylbutanoate <=> 3-Methyl-2-oxobutanoic acid + H2O (R04441, EC 4.2.1.9). Catalysed by dihydroxy-acid dehydratase: ilvD (J7655_19890).
(5) 3-Methyl-2-oxobutanoic acid => L-Valine. L-Valine + 2-Oxoglutarate <=> 3-Methyl-2-oxobutanoic acid + L-Glutamate (R01214, EC 2.6.1.42). Catalysed by branched-chain amino acid aminotransferase: J7655_02915.
(6) New starting compound: 2-Oxobutanoate => (S)-2-Aceto-2-hydroxybutanoate. Pyruvate + 2-Oxobutanoate <=> (S)-2-Aceto-2-hydroxybutanoate + CO2 (R08648, EC 2.2.1.6). Catalysed by acetolactate synthase I/II/III large subunit: J7655_08625, J7655_16370; acetolactate synthase I/III small subunit: ilvN.
(7) (S)-2-Aceto-2-hydroxybutanoate <=> (R)-3-Hydroxy-3-methyl-2-oxopentanoate (R05069, EC 1.1.1.86). Catalysed by ketol-acid reductoisomerase: ilvC.
(8) (R)-3-Hydroxy-3-methyl-2-oxopentanoate <=> (R)-2,3-Dihydroxy-3-methylpentanoate. (R)-2,3-Dihydroxy-3-methylpentanoate + NADP+ <=> (R)-3-Hydroxy-3-methyl-2-oxopentanoate + NADPH + H+ (R05068, EC 1.1.1.86). Catalysed by ketol-acid reductoisomerase: ilvC.
(9) (R)-2,3-Dihydroxy-3-methylpentanoate => (S)-3-Methyl-2-oxopentanoic acid. (R)-2,3-Dihydroxy-3-methylpentanoate <=> (S)-3-Methyl-2-oxopentanoic acid + H2O (R05070, EC 4.2.1.9). Catalysed by dihydroxy-acid dehydratase: ilvD.
(10) (S)-3-Methyl-2-oxopentanoic acid => L-Isoleucine. L-Isoleucine + 2-Oxoglutarate <=> (S)-3-Methyl-2-oxopentanoic acid + L-Glutamate (R02199, EC 2.6.1.42). Catalysed by branched-chain amino acid aminotransferase: J7655_02915.

[Leucine biosynthesis, 2-oxoisovalerate => 2-oxoisocaproate (module M00432, complete in this genome)]
(1) 3-Methyl-2-oxobutanoic acid + Acetyl-CoA => alpha-Isopropylmalate. alpha-Isopropylmalate + CoA <=> Acetyl-CoA + 3-Methyl-2-oxobutanoic acid + H2O (R01213, EC 2.3.3.13). Catalysed by 2-isopropylmalate synthase: leuA (J7655_15680).
(2) alpha-Isopropylmalate <=> (2R,3S)-3-Isopropylmalate. alpha-Isopropylmalate <=> 2-Isopropylmaleate + H2O (R03968, EC 4.2.1.33). Catalysed by 3-isopropylmalate/(R)-2-methylmalate dehydratase large subunit: leuC (J7655_12555); 3-isopropylmalate/(R)-2-methylmalate dehydratase small subunit: leuD (J7655_12550). Then: (2R,3S)-3-Isopropylmalate <=> 2-Isopropylmaleate + H2O (R04001, EC 4.2.1.33). Catalysed by 3-isopropylmalate/(R)-2-methylmalate dehydratase large subunit: leuC; 3-isopropylmalate/(R)-2-methylmalate dehydratase small subunit: leuD.
(3) (2R,3S)-3-Isopropylmalate => 4-Methyl-2-oxopentanoate. (2R,3S)-3-Isopropylmalate + NAD+ <=> (2S)-2-Isopropyl-3-oxosuccinate + NADH + H+ (R04426, EC 1.1.1.85). Catalysed by 3-isopropylmalate dehydrogenase: leuB (J7655_12545). Then: 4-Methyl-2-oxopentanoate + CO2 <=> (2S)-2-Isopropyl-3-oxosuccinate (R01652). Non-enzymatic.

[Isoleucine biosynthesis, pyruvate => 2-oxobutanoate (module M00535, partly present)]
(1) Pyruvate => (R)-2-Methylmalate. Reaction R07399. No gene is listed for this step.
(2) (R)-2-Methylmalate => 2-Methylmaleate. (R)-2-Methylmalate <=> 2-Methylmaleate + H2O (R03896, EC 4.2.1.35). Catalysed by 3-isopropylmalate/(R)-2-methylmalate dehydratase large subunit: leuC; 3-isopropylmalate/(R)-2-methylmalate dehydratase small subunit: leuD.
(3) 2-Methylmaleate => D-erythro-3-Methylmalate. 2-Methylmaleate + H2O <=> D-erythro-3-Methylmalate (R03898, EC 4.2.1.35). Catalysed by 3-isopropylmalate/(R)-2-methylmalate dehydratase large subunit: leuC; 3-isopropylmalate/(R)-2-methylmalate dehydratase small subunit: leuD.
(4) D-erythro-3-Methylmalate => 2-Oxobutanoate. 2-Oxobutanoate + CO2 + NADH + H+ <=> D-erythro-3-Methylmalate + NAD+ (R00994, EC 1.1.1.85). Catalysed by 3-isopropylmalate dehydrogenase: leuB.

[Further reactions]
  L-Threonine => 2-Oxobutanoate. L-Threonine <=> 2-Oxobutanoate + Ammonia (R00996, EC 4.3.1.19). Catalysed by threonine dehydratase: J7655_19210, ilvA (J7655_19985).
  3-Methyl-2-oxobutanoic acid <=> L-Valine. L-Valine + Pyruvate <=> 3-Methyl-2-oxobutanoic acid + L-Alanine (R01215, EC 2.6.1.66). Catalysed by alanine-synthesizing transaminase: J7655_11735.
  3-Methyl-2-oxobutanoic acid => L-Valine. L-Valine + H2O + NAD+ <=> 3-Methyl-2-oxobutanoic acid + Ammonia + NADH + H+ (R01434, EC 1.4.1.9). Catalysed by leucine dehydrogenase: J7655_06490, J7655_08095.
  (S)-3-Methyl-2-oxopentanoic acid => L-Isoleucine. L-Isoleucine + NAD+ + H2O <=> (S)-3-Methyl-2-oxopentanoic acid + Ammonia + NADH + H+ (R02196, EC 1.4.1.9). Catalysed by leucine dehydrogenase: J7655_06490, J7655_08095.
  L-Leucine <=> 4-Methyl-2-oxopentanoate. L-Leucine + H2O + NAD+ <=> 4-Methyl-2-oxopentanoate + Ammonia + NADH + H+ (R01088, EC 1.4.1.9). Catalysed by leucine dehydrogenase: J7655_06490, J7655_08095.
  L-Leucine <=> 4-Methyl-2-oxopentanoate. L-Leucine + 2-Oxoglutarate <=> 4-Methyl-2-oxopentanoate + L-Glutamate (R01090, EC 2.6.1.42). Catalysed by branched-chain amino acid aminotransferase: J7655_02915.

[Modules complete in this genome]
  Valine/isoleucine biosynthesis, pyruvate => valine / 2-oxobutanoate => isoleucine (M00019)
  Isoleucine biosynthesis, threonine => 2-oxobutanoate => isoleucine (M00570)
  Leucine biosynthesis, 2-oxoisovalerate => 2-oxoisocaproate (M00432)
